Carbohydrate metabolism > oligosaccharide metabolism > stachyose synthase
Actinidia chinensis, MapMan bin assignment (PLAZA 5.0)

Identifier: 3.4.3
Parent bin: Carbohydrate metabolism > oligosaccharide metabolism

Genes assigned to this bin (1):
- Actinidia21389
